One subsystem of EMBL GEMs Prochlorococcus marinus str MIT 9211 MIT9211, a genome-scale metabolic model of Prochlorococcus marinus str MIT 9211 MIT9211: 7 reactions and 5 genes.
The model file names no subsystems; reactions are grouped by the subsystem or pathway that their identifiers have in BiGG, VMH, KEGG or MetaCyc, so a group may be only a fragment of its pathway.

1. Acetate kinase, EC 2.7.2.15
   Acetate + ATP <=> Acetyl phosphate + ADP  (cytosol)
   Genes: WP_012195736.1

2. Phosphotransacetylase, EC 2.3.1.8
   Acetyl-CoA + Phosphate <=> Acetyl phosphate + CoA  (cytosol)
   Genes: WP_086934868.1

3. Acetyl-CoA synthetase, EC 6.2.1.1
   Acetate + ATP + CoA => Acetyl-CoA + AMP + Diphosphate  (cytosol)
   Genes: WP_012195582.1

4. Succinyl-CoA:acetate CoA transferase, EC 2.8.3.18
   Acetate + Succinyl-CoA <=> Acetyl-CoA + Succinate  (cytosol)

5. (S)-Malate:(acceptor) oxidoreductase, EC 1.1.5.4
   FAD + L-Malate => FADH2 + Oxaloacetate  (cytosol)
   Genes: WP_012194971.1

6. D-lactate dehydrogenase, EC 1.1.1.28
   D-Lactate + NAD+ <=> H+ + NADH + Pyruvate  (cytosol)
   Genes: WP_012195855.1

7. Pyruvate formate lyase, EC 2.3.1.54
   CoA + Pyruvate => Acetyl-CoA + Formate  (cytosol)

Genes: WP_012195736.1, WP_012195582.1, WP_012194971.1, WP_012195855.1, WP_086934868.1

Subsystem: Pyruvate metabolism